# Biosynthesis of unsaturated fatty acids - Corynebacterium sphenisci
KEGG pathway csph01040
Organism: Corynebacterium sphenisci (Prokaryotes > Bacteria > Actinomycetota > Corynebacterium)
Genes are placed on KEGG's reference pathway by orthology. The organism may not use every step.
Class: Metabolism > Lipid metabolism

## Reactions
  (6Z,9Z,12Z,15Z,18Z,21Z)-Tetracosahexaenoyl-CoA => (2E,6Z,9Z,12Z,15Z,18Z,21Z)-Tetracosaheptaenoyl-CoA. (6Z,9Z,12Z,15Z,18Z,21Z)-Tetracosahexaenoyl-CoA + Oxygen <=> (2E,6Z,9Z,12Z,15Z,18Z,21Z)-Tetracosaheptaenoyl-CoA + Hydrogen peroxide (R07934, EC 1.3.3.6). Catalysed by acyl-CoA oxidase: CSPHI_00300.
  (6Z,9Z,12Z,15Z,18Z)-Tetracosapentaenoyl-CoA => (2E,6Z,9Z,12Z,15Z,18Z)-Tetracosahexaenoyl-CoA. (6Z,9Z,12Z,15Z,18Z)-Tetracosapentaenoyl-CoA + Oxygen <=> (2E,6Z,9Z,12Z,15Z,18Z)-Tetracosahexaenoyl-CoA + Hydrogen peroxide (R07950, EC 1.3.3.6). Catalysed by acyl-CoA oxidase: CSPHI_00300.
  Palmitoyl-CoA => Hexadecanoic acid. Palmitoyl-CoA + H2O <=> CoA + Hexadecanoic acid (R01274, EC 3.1.2.20). Catalysed by acyl-CoA thioesterase II: CSPHI_06065.
  Links Stearoyl-CoA and Oleoyl-CoA. Stearoyl-CoA + NADPH + H+ + Oxygen <=> Oleoyl-CoA + NADP+ + 2 H2O (R12048, EC 1.14.19.-). Catalysed by NADPH-dependent stearoyl-CoA 9-desaturase: CSPHI_02720; stearoyl-CoA 9-desaturase NADPH oxidoreductase: CSPHI_02715.
